UDP-alpha-D-glucuronate biosynthesis in Metapseudomonas resinovorans NBRC 106553

Class: Nucleotide-sugar biosynthesis. Proteins placed by automatic annotation (unreviewed entries).

Sub-pathway: UDP-alpha-D-glucuronate from UDP-alpha-D-glucose
Step 1 of 1: UDP-glucose 6-dehydrogenase (EC 1.1.1.22). Genes: ugd (PCA10_25900, S6AEV0)
  UDP-alpha-D-glucose + 2 NAD(+) + H2O = UDP-alpha-D-glucuronate + 2 NADH + 3 H(+) [RHEA:23596]
